MapMan bin: RNA biosynthesis > transcriptional regulation > transcription factor (VOZ)
Species: Beta vulgaris subsp. vulgaris
Database: MapMan bin assignment (MapMan store resource 534)
Identifier: 15.5.34
Parent bin: RNA biosynthesis > transcriptional regulation

Genes assigned to this bin (2):
- bv8_182380_cpjk
- bv9_209290_ninc
